L-valine biosynthesis in Haloarcula mannanilytica

Class: Amino-acid biosynthesis. Proteins placed by automatic annotation (unreviewed entries).

Sub-pathway: L-valine from pyruvate
Step 1 of 4: acetolactate synthase (EC 2.2.1.6). Genes: Harman_06060 (A0A4C2EDU2), Harman_06050 (A0A4C2EHC8)
  2 pyruvate + H(+) = (2S)-2-acetolactate + CO2 [RHEA:25249]
Step 2 of 4: ketol-acid reductoisomerase (NADP(+)) (EC 1.1.1.86); ketol-acid reductoisomerase [NAD(P)(+)] (EC 1.1.1.383); ketol-acid reductoisomerase (NAD(+)) (EC 1.1.1.382). Genes: ilvC (Harman_06040, A0A4C2EK77)
  (2R)-2,3-dihydroxy-3-methylbutanoate + NADP(+) = (2S)-2-acetolactate + NADPH + H(+) [RHEA:22068]
  (2R,3R)-2,3-dihydroxy-3-methylpentanoate + NADP(+) = (S)-2-ethyl-2-hydroxy-3-oxobutanoate + NADPH + H(+) [RHEA:13493]
  (2R)-2,3-dihydroxy-3-methylbutanoate + NAD(+) = (2S)-2-acetolactate + NADH + H(+) [RHEA:30627]
Step 3 of 4: dihydroxy-acid dehydratase (EC 4.2.1.9). Genes: ilvD (Harman_06350, A0A4C2EHF8)
  (2R,3R)-2,3-dihydroxy-3-methylpentanoate = (S)-3-methyl-2-oxopentanoate + H2O [RHEA:27694]
  (2R)-2,3-dihydroxy-3-methylbutanoate = 3-methyl-2-oxobutanoate + H2O [RHEA:24809]
Step 4 of 4: branched-chain-amino-acid transaminase (EC 2.6.1.42). Genes: ilvE (Harman_13520, A0A4C2EI99)
  L-leucine + 2-oxoglutarate = 4-methyl-2-oxopentanoate + L-glutamate [RHEA:18321]
  L-valine + 2-oxoglutarate = 3-methyl-2-oxobutanoate + L-glutamate [RHEA:24813]
  L-isoleucine + 2-oxoglutarate = (S)-3-methyl-2-oxopentanoate + L-glutamate [RHEA:24801]
